Fatty acid biosynthesis in Desulfocapsa sulfexigens DSM 10523

Class: Lipid metabolism. Proteins placed by automatic annotation (unreviewed entries).

Member: enoyl-[acyl-carrier-protein] reductase (NADH) (EC 1.3.1.9). Genes: UWK_00873 (M1P6X8)
  a 2,3-saturated acyl-[ACP] + NAD(+) = a (2E)-enoyl-[ACP] + NADH + H(+) [RHEA:10240]
Member: beta-ketoacyl-[acyl-carrier-protein] synthase III (EC 2.3.1.180). Genes: fabH (UWK_02565, M1PRX0)
  malonyl-[ACP] + acetyl-CoA + H(+) = 3-oxobutanoyl-[ACP] + CO2 + CoA [RHEA:12080]
Member: 3-oxoacyl-[acyl-carrier-protein] reductase (EC 1.1.1.100). Genes: UWK_02569 (M1PHM8)
  a (3R)-hydroxyacyl-[ACP] + NADP(+) = a 3-oxoacyl-[ACP] + NADPH + H(+) [RHEA:17397]
Member: beta-ketoacyl-[acyl-carrier-protein] synthase I (EC 2.3.1.41); beta-ketoacyl-[acyl-carrier-protein] synthase II (EC 2.3.1.179). Genes: UWK_02571 (M1PBU9)
  a fatty acyl-[ACP] + malonyl-[ACP] + H(+) = a 3-oxoacyl-[ACP] + holo-[ACP] + CO2 [RHEA:22836]
  (9Z)-hexadecenoyl-[ACP] + malonyl-[ACP] + H(+) = 3-oxo-(11Z)-octadecenoyl-[ACP] + holo-[ACP] + CO2 [RHEA:55040]
Other members. Genes: acpP (UWK_02570, M1PRX6)
